NAD(+) biosynthesis in Roseovarius marisflavi

Class: Cofactor biosynthesis. Proteins placed by automatic annotation (unreviewed entries).

Sub-pathway: iminoaspartate from L-aspartate (dehydrogenase route)
Step 1 of 1: aspartate dehydrogenase (EC 1.4.1.21). Genes: nadX (SAMN05444414_101263, A0A1M6VEC7)
  L-aspartate + NADP(+) + H2O = oxaloacetate + NH4(+) + NADPH + H(+) [RHEA:11784]
  L-aspartate + NAD(+) + H2O = oxaloacetate + NH4(+) + NADH + H(+) [RHEA:11788]

Sub-pathway: nicotinate D-ribonucleotide from nicotinate
Step 1 of 1: nicotinate phosphoribosyltransferase (EC 6.3.4.21). Genes: pncB (SAMN05444414_105115, A0A1M6Y096)
  5-phospho-alpha-D-ribose 1-diphosphate + nicotinate + ATP + H2O = nicotinate beta-D-ribonucleotide + ADP + phosphate + diphosphate [RHEA:36163]

Sub-pathway: deamido-NAD(+) from nicotinate D-ribonucleotide
Step 1 of 1: nicotinate-nucleotide adenylyltransferase (EC 2.7.7.18). Genes: nadD (SAMN05444414_13814, A0A1M7DBK4)
  nicotinate beta-D-ribonucleotide + ATP + H(+) = deamido-NAD(+) + diphosphate [RHEA:22860]

Sub-pathway: NAD(+) from deamido-NAD(+) (L-Gln route)
Step 1 of 1: NAD(+) synthase (glutamine-hydrolyzing) (EC 6.3.5.1). Genes: nadE (SAMN05444414_102105, A0A1M6W477)
  deamido-NAD(+) + L-glutamine + ATP + H2O = L-glutamate + AMP + diphosphate + NAD(+) + H(+) [RHEA:24384]
